Sulfur metabolism in Acetobacter indonesiensis 5H 1
Subsystem of EMBL GEMs Acetobacter indonesiensis 5H 1, a genome-scale metabolic model of Acetobacter indonesiensis 5H 1. It holds 4 reactions and 4 genes.
The model file names no subsystems; reactions are grouped by the subsystem or pathway that their identifiers have in BiGG, VMH, KEGG or MetaCyc, so a group may be only a fragment of its pathway.

1. Adenosine 5'-phosphosulfate reductase; (APSR), EC 1.8.4.10
   Adenosine 5'-phosphosulfate + Reduced thioredoxin → AMP + 2 H+ + Sulfite + Oxidized thioredoxin  (cytosol)
   Genes: AIN02nite_RS03450

2. Sulfite reductase (NADPH2) (SULRi), EC 1.8.1.2
   5 H+ + 3 NADPH + Sulfite → 3 H2O + Hydrogen sulfide + 3 NADP+  (cytosol)
   Genes: AIN02nite_RS13495 and AIN02nite_RS10000

3. FMNH2 dependent monooxygenase (FDMOtau)
   Reduced FMN + O2 + Taurine → Aminoacetaldehyde + FMN + H+ + H2O + Sulfite  (cytosol)
   Genes: ssuD

4. Aminoacetaldehyde oxidation (ALDD31)
   Aminoacetaldehyde + H2O + NAD+ → Glycine + 2 H+ + NADH  (cytosol)